EMBL GEMs Hydrogenovibrio halophilus DSM 15072: genome-scale metabolic model of Hydrogenovibrio halophilus DSM 15072
Built automatically with CarveMe from the RefSeq genome (Machado et al. 2018, PMID 30192979).

The model has 1345 reactions, 1036 metabolites and 540 genes. Metabolites by compartment: cytosol 733, periplasm 179, extracellular space 124.
The model file names no subsystems; reactions are grouped by the subsystem or pathway that their identifiers have in BiGG, VMH, KEGG or MetaCyc, so a group may be only a fragment of its pathway.

Subsystems (reactions, genes):
- Glycerophospholipid metabolism: 150, 16
- Exchange and demand reactions: 124, 0
- Cofactor and Prosthetic Group Biosynthesis: 111, 87
- Cell Envelope Biosynthesis: 109, 39
- Transport, Inner Membrane: 104, 21
- Nucleotide Salvage Pathway: 70, 43
- Transport, Outer Membrane Porin: 62, 3
- Alternate Carbon Metabolism: 47, 33
- Transport: 43, 28
- Lipopolysaccharide Biosynthesis / Recycling: 38, 30
- Membrane Lipid Metabolism: 33, 13
- Transport, extracellular: 32, 17
- Inorganic Ion Transport and Metabolism: 28, 24
- Murein Recycling: 24, 17
- Tyrosine, Tryptophan, and Phenylalanine Metabolism: 21, 18
- Transport, Outer Membrane: 20, 7
- Purine and Pyrimidine Biosynthesis: 19, 18
- Arginine and proline metabolism: 18, 17
- Glycolysis / Gluconeogenesis: 18, 23
- Valine, leucine, and isoleucine metabolism: 15, 12
- Methionine Metabolism: 13, 13
- Murein Biosynthesis: 12, 7
- Threonine and Lysine Metabolism: 11, 12
- Folate Metabolism: 11, 9
- Pentose phosphate pathway: 11, 9
- PHAs Metabolism: 10, 1
- Cysteine Metabolism: 10, 10
- Reactions with no subsystem: 10, 7
- Histidine metabolism: 10, 12
- Glycine and Serine Metabolism: 9, 8
- Pyruvate metabolism: 7, 5
- Citric Acid Cycle: 7, 6
- Alanine and Aspartate Metabolism: 7, 6
- Lysine metabolism: 6, 3
- Sterol Biosynthesis: 6, 3
- Vitamins and Cofactor Biosynthesis: 5, 3
- Sulfur metabolism: 4, 1
- Nitrogen metabolism: 4, 1
- Methylglyoxal Metabolism: 4, 5
- Aromatic Compound degradation: 4, 0
- Oxidative Phosphorylation: 4, 5
- TCA cycle: 4, 4
- Glutamate metabolism: 4, 5
- NAD Metabolism: 4, 2
- Lysine biosynthesis: 3, 2
- Nucleotides: 3, 1
- Glycine, serine and threonine metabolism: 3, 1
- Folate biosynthesis: 3, 1
- Energy Metabolism: 3, 2
- Glycine, serine, alanine, and threonine metabolism: 3, 2
- Amino Acid Metabolism: 3, 5
- Anaplerotic Reactions: 3, 3
- Nucleotides and nucleic acids: 2, 1
- Glycerolipid metabolism: 2, 2
- Purine metabolism: 2, 0
- Membrane bioenergetics: 2, 1
- Riboflavin metabolism: 2, 2
- Polyprenyl Metabolism: 2, 1
- Fatty Acid Metabolism: 2, 0
- Fructose and mannose metabolism: 2, 3
- Carbohydrates and related molecules: 2, 0
- Respiratory chain: 2, 1
- Glyoxylate and dicarboxylate metabolism: 2, 2
- Biomass and maintenance functions: 2, 3
- Gluconeogenesis: 2, 2
- Respiration: 2, 2
- Glycogen and sucrose metabolism: 2, 2
- Urea cycle and metabolism of amino groups: 1, 1
- Aminosugars metabolism: 1, 0
- Thiamine metabolism: 1, 0
- IMP Biosynthesis: 1, 2
- Stickland Reaction: 1, 1
- 1 2 Propanediol Catabolism: 1, 1
- Cellulose Metabolism: 1, 0
- Fatty acid activation: 1, 0
- Butanoate metabolism: 1, 1
- Amino acids and related molecules: 1, 1
- Channel-type facilitator: 1, 4
- Inositol phosphate metabolism: 1, 1
- Other: 1, 0
- Nitrite metabolism: 1, 1
- Aromatic Acid Breakdown: 1, 1
- Putative Transporters: 1, 1
- Calvin cycle/Pentose phosphate pathway: 1, 1
- Vitamin B6 metabolism: 1, 1
- Pyridoxine Metabolism: 1, 1
- Alternate Carbon source: 1, 0
- Carbon fixation: 1, 2
- Pentose and glucuronate interconversions: 1, 0
- Central Metabolism: 1, 3
- Alanine, aspartate and glutamate metabolism: 1, 0
- Phosphate and sulfur: 1, 1
- Cofactor and Prosthetic Group Metabolism: 1, 3
- Tryptophan metabolism: 1, 1
- Aromatic Compounds Degradation, Toluene Pathway: 1, 0

Biomass reaction Biomass reaction: 0.000215957 10-Formyltetrahydrofolate + 0.497466 L-Alanine + 0.000215957 S-Adenosyl-L-methionine + 0.286451 L-Arginine + 0.233442 L-Asparagine + 0.233442 L-Aspartate + 52.4155 ATP + 0.00504062 Calcium + 0.00504062 Chloride + 0.000557809 Coenzyme A + 9.68419e-05 Co2+ + 0.129292 CTP + 0.000686609 Cu2+ + 0.0886878 L-Cysteine + 0.0253397 DATP + 0.0261638 DCTP + 0.0261638 DGTP + 0.0253397 DTTP + 0.000215957 Flavin adenine dinucleotide oxidized + 0.00650293 Fe2+ + 0.00756142 Fe3+ + 0.254849 L-Glutamine + 0.254849 L-Glutamate + 0.59329 Glycine + 0.208303 GTP + 47.0666 H2O + 0.0917461 L-Histidine + 0.281354 L-Isoleucine + 0.189029 Potassium + 0.436303 L-Leucine + 0.332324 L-Lysine + 0.148832 L-Methionine + 0.00840103 Magnesium + 0.000215957 5,10-Methylenetetrahydrofolate + 0.000669178 Mn2+ + 9.68419e-05 Menaquinol 8 + 0.00177318 Nicotinamide adenine dinucleotide + 0.000432883 Nicotinamide adenine dinucleotide phosphate + 0.179414 L-Phenylalanine + 0.214074 L-Proline + 0.000215957 Pyridoxal 5'-phosphate + 0.000215957 Riboflavin + 0.208977 L-Serine + 0.004201 Sulfate + 0.000215957 5,6,7,8-Tetrahydrofolate + 0.000215957 Thiamine diphosphate + 0.245675 L-Threonine + 0.0550478 L-Tryptophan + 0.133541 L-Tyrosine + 0.0968419 Undecaprenyl-diphospho-N-acetylmuramoyl-(N-acetylglucosamine)-L-ala-D-glu-meso-2,6-diaminopimeloyl-D-ala-D-ala + 0.139553 UTP + 0.409798 L-Valine + 0.000330231 Zinc => 52.2462 ADP + 52.2462 H+ + 52.242 Phosphate + 0.749462 Diphosphate